Organism: Paraburkholderia sediminicola. Proteins placed by automatic annotation (unreviewed entries).

Sub-pathway: chorismate from D-erythrose 4-phosphate and phosphoenolpyruvate
Step 1 of 7: 3-deoxy-7-phosphoheptulonate synthase (EC 2.5.1.54). Genes: aroG_1 (LMG24238_00003, A0A6J4ZNB7), aroG_2 (LMG24238_04173, A0A6J5BN36)
  D-erythrose 4-phosphate + phosphoenolpyruvate + H2O = 7-phospho-2-dehydro-3-deoxy-D-arabino-heptonate + phosphate [RHEA:14717]
Step 2 of 7: 3-dehydroquinate synthase (EC 4.2.3.4). Genes: aroB (LMG24238_06587, A0A6J5CLV6)
  7-phospho-2-dehydro-3-deoxy-D-arabino-heptonate = 3-dehydroquinate + phosphate [RHEA:21968]
Step 3 of 7: 3-dehydroquinate dehydratase (EC 4.2.1.10). Genes: aroQ (LMG24238_00233, A0A6J4ZRL0), aroQ1 (LMG24238_07055, A0A6J5CTJ3)
  3-dehydroquinate = 3-dehydroshikimate + H2O [RHEA:21096]
Step 4 of 7: shikimate dehydrogenase (NADP(+)) (EC 1.1.1.25). Genes: aroE_1 (LMG24238_00232, A0A6J4ZR62), aroE_2 (LMG24238_03647, A0A6J5BDI7), aroE_3 (LMG24238_05348, A0A6J5C525), aroE_4 (LMG24238_07061, A0A6J5CV73)
  shikimate + NADP(+) = 3-dehydroshikimate + NADPH + H(+) [RHEA:17737]
Step 5 of 7: shikimate kinase (EC 2.7.1.71). Genes: aroK_1 (LMG24238_03193, A0A6J5B6B0), aroK_2 (LMG24238_06586, A0A6J5CKA5)
  shikimate + ATP = 3-phosphoshikimate + ADP + H(+) [RHEA:13121]
Step 6 of 7: 3-phosphoshikimate 1-carboxyvinyltransferase (EC 2.5.1.19). Genes: aroA (LMG24238_02840, A0A6J5B064)
  3-phosphoshikimate + phosphoenolpyruvate = 5-O-(1-carboxyvinyl)-3-phosphoshikimate + phosphate [RHEA:21256]
Step 7 of 7: chorismate synthase (EC 4.2.3.5). Genes: aroC (LMG24238_03128, A0A6J5B456)
  5-O-(1-carboxyvinyl)-3-phosphoshikimate = chorismate + phosphate [RHEA:21020]

Pathway: chorismate biosynthesis (metabolic intermediate biosynthesis) in Paraburkholderia sediminicola.
